# Cysteine and methionine metabolism - Fusobacterium pseudoperiodonticum
KEGG pathway fpd00270
Organism: Fusobacterium pseudoperiodonticum (Prokaryotes > Bacteria > Fusobacteriota > Fusobacterium)
Projected from a reference pathway through KEGG orthologs, so not all of it need apply to this organism.
Class: Metabolism > Amino acid metabolism

[Methionine biosynthesis, aspartate => homoserine => methionine (module M00017, complete in this genome)]
1) L-Aspartate => 4-Phospho-L-aspartate. ATP + L-Aspartate <=> ADP + 4-Phospho-L-aspartate (R00480, EC 2.7.2.4). Catalysed by aspartate kinase: CTM68_02005.
2) 4-Phospho-L-aspartate => L-Aspartate 4-semialdehyde. L-Aspartate 4-semialdehyde + Orthophosphate + NADP+ <=> 4-Phospho-L-aspartate + NADPH + H+ (R02291, EC 1.2.1.11). Catalysed by aspartate-semialdehyde dehydrogenase: asd (CTM68_02025).
3) L-Aspartate 4-semialdehyde <=> L-Homoserine. L-Homoserine + NAD+ <=> L-Aspartate 4-semialdehyde + NADH + H+ (R01773, EC 1.1.1.3). Catalysed by homoserine dehydrogenase: CTM68_02010. Alternatively: L-Homoserine + NADP+ <=> L-Aspartate 4-semialdehyde + NADPH + H+ (R01775, EC 1.1.1.3). Catalysed by homoserine dehydrogenase: CTM68_02010.
4) L-Homoserine <=> O-Succinyl-L-homoserine. Succinyl-CoA + L-Homoserine <=> CoA + O-Succinyl-L-homoserine (R01777, EC 2.3.1.46). Catalysed by homoserine O-succinyltransferase/O-acetyltransferase: CTM68_03340.
5) O-Succinyl-L-homoserine => L-Cystathionine. O-Succinyl-L-homoserine + L-Cysteine <=> L-Cystathionine + Succinate (R03260, EC 2.5.1.48). Catalysed by cystathionine gamma-synthase: CTM68_07785.
6) From the product of step 3: L-Homoserine => O-Phospho-L-homoserine. ATP + L-Homoserine <=> ADP + O-Phospho-L-homoserine (R01771, EC 2.7.1.39). Catalysed by homoserine kinase: CTM68_02020.
7) O-Phospho-L-homoserine => L-Cystathionine. Reaction R13363. No gene is listed for this step.
8) L-Cystathionine => L-Homocysteine. L-Cystathionine + H2O <=> L-Homocysteine + Ammonia + Pyruvate (R01286, EC 4.4.1.13). Catalysed by cysteine-S-conjugate beta-lyase: CTM68_00660, CTM68_05880.
9) L-Homocysteine => L-Methionine. 5-Methyltetrahydrofolate + L-Homocysteine <=> Tetrahydrofolate + L-Methionine (R00946, EC 2.1.1.13). Catalysed by 5-methyltetrahydrofolate--homocysteine methyltransferase: CTM68_10235.

[Cysteine biosynthesis, serine => cysteine (module M00021, complete in this genome)]
1) L-Serine <=> O-Acetyl-L-serine. L-Serine + Acetyl-CoA <=> O-Acetyl-L-serine + CoA (R00586, EC 2.3.1.30). Catalysed by serine O-acetyltransferase: cysE (CTM68_02610).
2) O-Acetyl-L-serine + Hydrogen sulfide => L-Cysteine. O-Acetyl-L-serine + Hydrogen sulfide <=> L-Cysteine + Acetate (R00897, EC 2.5.1.47). Catalysed by cysteine synthase: cysK (CTM68_00645), cysK (CTM68_02615).

[Cysteine biosynthesis, methionine => cysteine (module M00609, partly present)]
1) L-Methionine => S-Adenosyl-L-methionine. Orthophosphate + Diphosphate + S-Adenosyl-L-methionine <=> ATP + L-Methionine + H2O (R00177, EC 2.5.1.6). Catalysed by S-adenosylmethionine synthetase: CTM68_08555.
2) S-Adenosyl-L-methionine => S-Adenosyl-L-homocysteine. Reaction R10404. No gene is listed for this step.
3) S-Adenosyl-L-homocysteine => S-Ribosyl-L-homocysteine. S-Adenosyl-L-homocysteine + H2O <=> S-Ribosyl-L-homocysteine + Adenine (R00194, EC 3.2.2.9). Catalysed by adenosylhomocysteine nucleosidase: CTM68_08900.
4) S-Ribosyl-L-homocysteine => L-Homocysteine. S-Ribosyl-L-homocysteine <=> (S)-4,5-Dihydroxypentane-2,3-dione + L-Homocysteine (R01291, EC 4.4.1.21). Catalysed by S-ribosylhomocysteine lyase: CTM68_10120.
5) L-Homocysteine => L-Cystathionine. Reaction R10305. No gene is listed for this step.
6) L-Cystathionine <=> L-Cysteine. Reaction R01001. No gene is listed for this step.

[Further reactions]
  5'-Methylthioadenosine => 5-Methylthio-D-ribose. 5'-Methylthioadenosine + H2O <=> Adenine + 5-Methylthio-D-ribose (R01401, EC 3.2.2.9). Catalysed by adenosylhomocysteine nucleosidase: CTM68_08900.
  5'-Methylthioadenosine => S-Methyl-5-thio-D-ribose 1-phosphate. 5'-Methylthioadenosine + Orthophosphate <=> Adenine + S-Methyl-5-thio-D-ribose 1-phosphate (R01402, EC 2.4.2.28). Catalysed by purine-nucleoside/S-methyl-5'-thioadenosine phosphorylase / adenosine deaminase: CTM68_05015.
  L-Methionine => Methanethiol. L-Methionine + H2O <=> Methanethiol + Ammonia + 2-Oxobutanoate (R00654, EC 4.4.1.11). Catalysed by methionine-gamma-lyase: megL (CTM68_08760).
  Methanethiol => L-Methionine. O-Acetyl-L-homoserine + Methanethiol <=> L-Methionine + Acetate (R00651, EC 2.5.1.49). Catalysed by O-acetylhomoserine (thiol)-lyase: CTM68_10880.
  L-Homoserine => O-Acetyl-L-homoserine. Acetyl-CoA + L-Homoserine <=> CoA + O-Acetyl-L-homoserine (R01776, EC 2.3.1.31). Catalysed by homoserine O-succinyltransferase/O-acetyltransferase: CTM68_03340.
  O-Acetyl-L-homoserine => L-Homocysteine. O-Acetyl-L-homoserine + Hydrogen sulfide <=> L-Homocysteine + Acetate (R01287, EC 2.5.1.49). Catalysed by O-acetylhomoserine (thiol)-lyase: CTM68_10880.
  O-Acetyl-L-homoserine => L-Homocysteine. O-Acetyl-L-homoserine + Thiosulfate + Thioredoxin + H+ <=> L-Homocysteine + Sulfite + Thioredoxin disulfide + Acetate (R02026). Catalysed by cystathionine gamma-synthase: CTM68_07785; O-acetylhomoserine (thiol)-lyase: CTM68_10880.
  O-Acetyl-L-homoserine => L-Cystathionine. O-Acetyl-L-homoserine + L-Cysteine <=> L-Cystathionine + Acetate (R03217, EC 2.5.1.48). Catalysed by cystathionine gamma-synthase: CTM68_07785.
  O-Succinyl-L-homoserine => 2-Oxobutanoate. O-Succinyl-L-homoserine + H2O <=> 2-Oxobutanoate + Succinate + Ammonia (R00999, EC 2.5.1.48). Catalysed by cystathionine gamma-synthase: CTM68_07785.
  2-Oxobutanoate <=> (S)-2-Aminobutanoate. (S)-2-Aminobutanoate + 2-Oxoglutarate <=> 2-Oxobutanoate + L-Glutamate (R10991, EC 2.6.1.42). Catalysed by branched-chain amino acid aminotransferase: CTM68_08545.
  O-Succinyl-L-homoserine => L-Homocysteine. O-Succinyl-L-homoserine + Hydrogen sulfide <=> L-Homocysteine + Succinate (R01288, EC 2.5.1.48). Catalysed by cystathionine gamma-synthase: CTM68_07785.
  L-Cysteine <=> Pyruvate. L-Cysteine + H2O <=> Hydrogen sulfide + Pyruvate + Ammonia (R00782, EC 4.4.1.13). Catalysed by cysteine-S-conjugate beta-lyase: CTM68_00660, CTM68_05880.
  3-Sulfino-L-alanine => 3-Sulfinylpyruvate. 3-Sulfino-L-alanine + 2-Oxoglutarate <=> 3-Sulfinylpyruvate + L-Glutamate (R02619, EC 2.6.1.1). Catalysed by aspartate aminotransferase: CTM68_00330.
  L-Cysteine <=> Mercaptopyruvate. L-Cysteine + 2-Oxoglutarate <=> Mercaptopyruvate + Glutamate (R00896, EC 2.6.1.1). Catalysed by aspartate aminotransferase: CTM68_00330.
  L-Cysteate <=> 3-Sulfopyruvate. L-Cysteate + 2-Oxoglutarate <=> 3-Sulfopyruvate + L-Glutamate (R02433, EC 2.6.1.1). Catalysed by aspartate aminotransferase: CTM68_00330.
  L-Cystine => Thiocysteine. L-Cystine + H2O <=> Pyruvate + Ammonia + Thiocysteine (R02408, EC 4.4.1.13). Catalysed by cysteine-S-conjugate beta-lyase: CTM68_00660, CTM68_05880.
  L-Serine => Dehydroalanine. L-Serine <=> Dehydroalanine + H2O (R00590, EC 4.3.1.17). Catalysed by L-serine dehydratase: CTM68_06945.
  O-Phospho-L-serine => L-Cysteine. O-Phospho-L-serine + Hydrogen sulfide <=> L-Cysteine + Orthophosphate (R07274, EC 2.5.1.47). Catalysed by cysteine synthase: cysK.

[Modules complete in this genome]
  Cysteine biosynthesis, serine => cysteine (M00021)
  Methionine biosynthesis, aspartate => homoserine => methionine (M00017)
